Histidine metabolism in Fusobacterium mortiferum ATCC 9817
Subsystem of AGORA2 Fusobacterium mortiferum ATCC 9817, a genome-scale metabolic model of Fusobacterium mortiferum ATCC 9817, version 2.01. It holds 5 reactions and 2 genes.

reaction | equation | compartment | EC | gene rule | PMID
Histidase | L-histidine -> Ammonium + Urocanate | cytosol | 4.3.1.3 | - | -
Urocanase | Water + Urocanate -> 4-Imidazolone-5-propanoate | cytosol | 4.2.1.49 | - | -
Imidazolonepropionase | 4-Imidazolone-5-propanoate + Water -> N-Formimidoyl-L-glutamate + proton | cytosol | 3.5.2.7 | - | -
formimidoylglutamase | N-Formimidoyl-L-glutamate + Water + proton -> Formamide + L-glutamate | cytosol | 3.5.3.8 | - | -
histidinol-phosphatase | Water + L-Histidinol phosphate -> L-Histidinol + hydrogenphosphate | cytosol | 3.1.3.15 | 469616.3.1341_11.peg or 469616.3.1851_11.peg | -

Genes: 469616.3.1341_11.peg, 469616.3.1851_11.peg